Sulfur metabolism in Mycobacterium longobardum DSM 45394
Subsystem of EMBL GEMs Mycobacterium longobardum DSM 45394, a genome-scale metabolic model of Mycobacterium longobardum DSM 45394. It holds 4 reactions and 4 genes.
The model file names no subsystems; reactions are grouped by the subsystem or pathway that their identifiers have in BiGG, VMH, KEGG or MetaCyc, so a group may be only a fragment of its pathway.

1. FMNH2 dependent monooxygenase (FDMOtau)
   Reduced FMN + O2 + Taurine -> Aminoacetaldehyde + FMN + H+ + H2O + Sulfite  (cytosol)
   Genes: WP_085266222.1

2. Aminoacetaldehyde oxidation (ALDD31)
   Aminoacetaldehyde + H2O + NAD+ -> Glycine + 2 H+ + NADH  (cytosol)
   Genes: WP_085264845.1

3. MSHAMID
   H2O + Bimane conjugated mycothiol (mtb) -> 1D-myo-inositol 2-deoxy-D-glucopyranoside + Acetyl-cystine-bimane  (cytosol)
   Genes: WP_085262939.1

4. Mycothiol synthase (MSHS)
   Acetyl-CoA + Cys-1D-myo-inositol 2-deoxy-D-glucopyranoside -> CoA + Mycothiol (reduced)  (cytosol)
   Genes: WP_085264709.1